# Methane metabolism - Olsenella sp. oral taxon 807
KEGG pathway olo00680
Organism: Olsenella sp. oral taxon 807 (Prokaryotes > Bacteria > Actinomycetota > Olsenella)
Genes are placed on KEGG's reference pathway by orthology. The organism may not use every step.
Class: Metabolism > Energy metabolism

Methane is metabolized principally by methanotrophs and methanogens in the global carbon cycle. Methanotrophs consume methane as the only source of carbon, while methanogens produce methane as a metabolic byproduct. Methylotrophs, which are microorganisms that can obtain energy for growth by oxidizing one-carbon compounds, such as methanol and methane, are situated between methanotrophs and methanogens. Methanogens can obtain energy for growth by converting a limited number of substrates to methane under anaerobic conditions. Three types of methanogenic pathways are known: CO2 to methane, methanol to methane, and acetate to methane. Methanogens use 2-mercaptoethanesulfonate (CoM; coenzyme M) as the terminal methyl carrier in methanogenesis and have four enzymes for CoM biosynthesis. Coenzyme B-Coenzyme M heterodisulfide reductase (Hdr), requiring for the final reaction steps of methanogenic pathway, is divided into two types: cytoplasmic HdrABC in most methanogens and membrane-bound HdrED in Methanosarcina species. In methanotrophs and methyltrophs methane is oxidized to form formaldehyde, which is at the diverging point for further oxidation to CO2 for energy source and assimilation for biosynthesis. There are three pathways that convert formaldehyde to C2 or C3 compounds: serine pathway, ribulose monophosphate pathway, and xylulose monophosphate pathway. The first two pathways are found in prokaryotes and the third is found in yeast. As a special case of methylotrophs, various amines can be used as carbon sources in trimethylamine metabolism.

[Formaldehyde assimilation, ribulose monophosphate pathway (module M00345, partly present)]
1) D-Ribulose 5-phosphate + Formaldehyde <=> D-arabino-Hex-3-ulose 6-phosphate (R05338, EC 4.1.2.43). Catalysed by 3-hexulose-6-phosphate synthase: ADJ70_05660.
2) D-arabino-Hex-3-ulose 6-phosphate => D-Fructose 6-phosphate. Reaction R05339. No gene is listed for this step.
3) D-Fructose 6-phosphate => D-Fructose 1,6-bisphosphate. ATP + D-Fructose 6-phosphate <=> ADP + D-Fructose 1,6-bisphosphate (R00756, EC 2.7.1.11). Catalysed by ATP-dependent phosphofructokinase / diphosphate-dependent phosphofructokinase: ADJ70_09575.
4) D-Fructose 1,6-bisphosphate <=> D-Glyceraldehyde 3-phosphate. D-Fructose 1,6-bisphosphate <=> Glycerone phosphate + D-Glyceraldehyde 3-phosphate (R01068, EC 4.1.2.13). Catalysed by fructose-bisphosphate aldolase, class II: ADJ70_10695.

[Serine biosynthesis, glycerate-3P => serine (module M00020, partly present)]
1) 3-Phospho-D-glycerate => 3-Phosphonooxypyruvate. 3-Phospho-D-glycerate + NAD+ <=> 3-Phosphonooxypyruvate + NADH + H+ (R01513, EC 1.1.1.95). Catalysed by D-3-phosphoglycerate dehydrogenase / 2-oxoglutarate reductase: ADJ70_03195.
2) 3-Phosphonooxypyruvate => O-Phospho-L-serine. O-Phospho-L-serine + 2-Oxoglutarate <=> 3-Phosphonooxypyruvate + L-Glutamate (R04173, EC 2.6.1.52). Catalysed by phosphoserine aminotransferase: ADJ70_03200.
3) O-Phospho-L-serine => L-Serine. Reaction R00582. No gene is listed for this step.

[Further reactions]
Glycine => L-Serine. 5,10-Methylenetetrahydrofolate + Glycine + H2O <=> Tetrahydrofolate + L-Serine (R00945, EC 2.1.2.1). Catalysed by glycine hydroxymethyltransferase: glyA (ADJ70_04885).
2-Phospho-D-glycerate <=> Phosphoenolpyruvate. 2-Phospho-D-glycerate <=> Phosphoenolpyruvate + H2O (R00658, EC 4.2.1.11). Catalysed by enolase 1/2/3: eno (ADJ70_01740).
Phosphoenolpyruvate => Oxaloacetate. Orthophosphate + Oxaloacetate <=> H2O + Phosphoenolpyruvate + CO2 (R00345, EC 4.1.1.31). Catalysed by phosphoenolpyruvate carboxylase: ADJ70_02065.
Acetate <=> Acetyl phosphate. ATP + Acetate <=> ADP + Acetyl phosphate (R00315, EC 2.7.2.1). Catalysed by acetate kinase: ADJ70_12540.
Acetyl phosphate <=> Acetyl-CoA. Acetyl-CoA + Orthophosphate <=> CoA + Acetyl phosphate (R00230, EC 2.3.1.8). Catalysed by phosphate acetyltransferase: ADJ70_12555.
D-Fructose 1,6-bisphosphate => D-Fructose 6-phosphate. D-Fructose 1,6-bisphosphate + H2O <=> D-Fructose 6-phosphate + Orthophosphate (R00762, EC 3.1.3.11). Catalysed by fructose-1,6-bisphosphatase III: ADJ70_13600.
L-Serine => 5,10-Methylenetetrahydromethanopterin. L-Serine + 5,6,7,8-Tetrahydromethanopterin <=> 5,10-Methylenetetrahydromethanopterin + Glycine + H2O (R09099, EC 2.1.2.1). Catalysed by glycine hydroxymethyltransferase: glyA.
2-Phospho-D-glycerate <=> 3-Phospho-D-glycerate (R01518, EC 5.4.2.11). Catalysed by 2,3-bisphosphoglycerate-dependent phosphoglycerate mutase: gpmA (ADJ70_10790), gpmA (ADJ70_00140).

[Compounds on the reference map, across all species]
CO2; Pyruvate; Acetyl-CoA; Acetate; Oxaloacetate; Glycine; Glyoxylate; Formate; L-Serine; Formaldehyde; Phosphoenolpyruvate; L-Tyrosine; D-Fructose 6-phosphate; Tetrahydrofolate; Glycerone phosphate; D-Glyceraldehyde 3-phosphate; Methanol; 5,10-Methylenetetrahydrofolate; (S)-Malate; Hydroxypyruvate; Glycerone; 3-Phospho-D-glycerate; D-Ribulose 5-phosphate; Methylamine; Acetyl phosphate; D-Xylulose 5-phosphate; CO; D-Glycerate; 2-Oxoadipate; D-Fructose 1,6-bisphosphate; Tyramine; Dimethylamine; Trimethylamine; Sulfoacetaldehyde; 2-Phospho-D-glycerate; Methanofuran; Coenzyme F420; Formylmethanofuran; O-Phospho-L-serine; S-Formylglutathione; N-Methyl-L-glutamate; Reduced coenzyme F420; Trimethylamine N-oxide; 5,6,7,8-Tetrahydromethanopterin; 5-Formyl-5,6,7,8-tetrahydromethanopterin; Methane; 3-Phosphonooxypyruvate; Coenzyme M; 2-(Methylthio)ethanesulfonate; 5,10-Methenyltetrahydromethanopterin; L-Malyl-CoA; 5,10-Methylenetetrahydromethanopterin; 5-Methyl-5,6,7,8-tetrahydromethanopterin; Coenzyme B; 5-Amino-6-(1-D-ribitylamino)uracil; Coenzyme M 7-mercaptoheptanoylthreonine-phosphate heterodisulfide; 3-Sulfopyruvate; D-arabino-Hex-3-ulose 6-phosphate; (2R)-O-Phospho-3-sulfolactate; (2R)-3-Sulfolactate; S-(Hydroxymethyl)glutathione; (R)-(Homo)2-citrate; 2-Oxopimelate; 2-Oxosuberate; 7-Oxoheptanoic acid; 7-Mercaptoheptanoic acid; 7-Mercaptoheptanoylthreonine; (-)-threo-Iso(homo)2-citrate; (R)-(Homo)3-citrate; (-)-threo-Iso(homo)3-citrate; 5-Methyl-H4SPT; Tetrahydrosarcinapterin; Coenzyme F420-3; Coenzyme F420-1; Coenzyme F420-0; 7,8-Didemethyl-8-hydroxy-5-deazariboflavin; (2S)-Lactyl-2-diphospho-5'-guanosine; (2S)-2-Phospholactate; cis-(Homo)2-aconitate; cis-(Homo)3-aconitate; gamma-Glutamyltyramine; (5-Formylfuran-3-yl)methyl phosphate; [5-(Aminomethyl)furan-3-yl]methyl phosphate; [5-(Aminomethyl)furan-3-yl]methyl diphosphate; (4-{4-[2-(gamma-L-Glutamylamino)ethyl]phenoxymethyl}furan-2-yl)methanamine; 5-Amino-5-(4-hydroxybenzyl)-6-(D-ribitylimino)-5,6-dihydrouracil; Dehydro coenzyme F420-0; Enolpyruvoyl-2-diphospho-5'-guanosine

[Related pathways]
Glycolysis / Gluconeogenesis; Pentose phosphate pathway; Glycine, serine and threonine metabolism; Lysine biosynthesis; Glyoxylate and dicarboxylate metabolism; Other carbon fixation pathways; Riboflavin metabolism; Folate biosynthesis; Nitrogen metabolism; Sulfur metabolism
